EMBL GEMs Nitrosomonas aestuarii Nm69: Tyrosine, Tryptophan, and Phenylalanine Metabolism
Organism: Nitrosomonas aestuarii Nm69
19 reactions and 19 genes.
The model file names no subsystems; reactions are grouped by the subsystem or pathway that their identifiers have in BiGG, VMH, KEGG or MetaCyc, so a group may be only a fragment of its pathway.

1. 3-deoxy-D-arabino-heptulosonate 7-phosphate synthetase, EC 2.5.1.54
   D-Erythrose 4-phosphate + H2O + Phosphoenolpyruvate => 2-Dehydro-3-deoxy-D-arabino-heptonate 7-phosphate + Phosphate  (cytosol)
   Genes: WP_090700981.1

2. 3-dehydroquinate synthase, EC 4.2.3.4
   2-Dehydro-3-deoxy-D-arabino-heptonate 7-phosphate => 3-Dehydroquinate + Phosphate  (cytosol)
   Genes: WP_090696868.1

3. 3-dehydroquinate dehydratase, irreversible, EC 4.2.1.10
   3-Dehydroquinate => 3-Dehydroshikimate + H2O  (cytosol)
   Genes: WP_090699256.1

4. Shikimate dehydrogenase, EC 1.1.1.282
   3-Dehydroshikimate + H+ + Nicotinamide adenine dinucleotide phosphate - reduced <=> Nicotinamide adenine dinucleotide phosphate + Shikimate  (cytosol)
   Genes: WP_090700115.1

5. Shikimate kinase, EC 2.7.1.71
   ATP + Shikimate => ADP + H+ + Shikimate 5-phosphate  (cytosol)

6. 3-phosphoshikimate 1-carboxyvinyltransferase, EC 2.5.1.19
   Phosphoenolpyruvate + Shikimate 5-phosphate <=> 5-O-(1-Carboxyvinyl)-3-phosphoshikimate + Phosphate  (cytosol)
   Genes: WP_090700039.1 or WP_090700978.1

7. Chorismate synthase, EC 4.2.3.5
   5-O-(1-Carboxyvinyl)-3-phosphoshikimate => Chorismate + Phosphate  (cytosol)
   Genes: WP_090699198.1

8. Anthranilate synthase, EC 4.1.3.27
   Chorismate + L-Glutamine => Anthranilate + L-Glutamate + H+ + Pyruvate  (cytosol)
   Genes: WP_090696826.1 and WP_090699240.1

9. Anthranilate phosphoribosyltransferase, EC 2.4.2.18
   Anthranilate + 5-Phospho-alpha-D-ribose 1-diphosphate => Diphosphate + N-(5-Phospho-D-ribosyl)anthranilate  (cytosol)
   Genes: WP_090699242.1

10. Phosphoribosylanthranilate isomerase (irreversible), EC 5.3.1.24
   N-(5-Phospho-D-ribosyl)anthranilate => 1-(2-Carboxyphenylamino)-1-deoxy-D-ribulose 5-phosphate  (cytosol)
   Genes: WP_090697227.1

11. Indole-3-glycerol-phosphate synthase, EC 4.1.1.48
   1-(2-Carboxyphenylamino)-1-deoxy-D-ribulose 5-phosphate + H+ => C'-(3-Indolyl)-glycerol 3-phosphate + CO2 + H2O  (cytosol)
   Genes: WP_090699244.1

12. Tryptophan synthase (indoleglycerol phosphate), EC 4.2.1.20
   C'-(3-Indolyl)-glycerol 3-phosphate + L-Serine => Glyceraldehyde 3-phosphate + H2O + L-Tryptophan  (cytosol)
   Genes: WP_090697222.1 and WP_090697225.1

13. Tryptophan synthase (indoleglycerol phosphate), EC 4.2.1.20
   C'-(3-Indolyl)-glycerol 3-phosphate => Glyceraldehyde 3-phosphate + Indole  (cytosol)
   Genes: WP_090697222.1

14. Tryptophan synthase (indole), EC 4.2.1.20
   Indole + L-Serine => H2O + L-Tryptophan  (cytosol)
   Genes: WP_090697225.1

15. Phenylalanine transaminase, EC 2.6.1.9
   2-Oxoglutarate + L-Phenylalanine <=> L-Glutamate + Phenylpyruvate  (cytosol)
   Genes: WP_090697354.1 or WP_090698182.1 or WP_090700982.1 or WP_090701116.1

16. Tyrosine transaminase, EC 2.6.1.1, 2.6.1.5, 2.6.1.57
   2-Oxoglutarate + L-Tyrosine <=> 3-(4-Hydroxyphenyl)pyruvate + L-Glutamate  (cytosol)
   Genes: WP_090697354.1 or WP_090700982.1 or WP_090701116.1

17. Chorismate mutase, EC 5.4.99.5
   Chorismate => Prephenate  (cytosol)
   Genes: WP_090700981.1 or WP_090700985.1

18. Prephenate dehydrogenase, EC 1.3.1.12
   Nicotinamide adenine dinucleotide + Prephenate => 3-(4-Hydroxyphenyl)pyruvate + CO2 + Nicotinamide adenine dinucleotide - reduced  (cytosol)
   Genes: WP_090700978.1

19. Prephenate dehydratase, EC 4.2.1.91
   H+ + Prephenate => CO2 + H2O + Phenylpyruvate  (cytosol)
   Genes: WP_090700985.1